Organism: Danio rerio

Inferred computationally, by protein orthology, from the curated human pathway; names of forms and residue numbers follow that pathway's proteins.

Steps in order:

Reaction 1: TFAM binds to mitochondrial promoters
Inputs: TFAM + mitochondrial DNA promoter
Outputs: TFAM:mitochondrial promoter complex
Location: mitochondrial matrix
Where:
  TFAM:mitochondrial promoter complex = complex of TFAM, mitochondrial DNA promoter
PMID: 7599198, 3594571, 6697390
Followed by: step 2

Reaction 2: Association of TFAM:mt promoter complex with POLRMT:TFB2M
Inputs: POLRMT:TFB2M complex + TFAM:mitochondrial promoter complex
Outputs: POLRMT:TFB2M:TFAM:mitochondrial promoter complex
Location: mitochondrial matrix
Where:
  POLRMT:TFB2M complex = complex of POLRMT, TFB2M
  POLRMT:TFB2M:TFAM:mitochondrial promoter complex = complex of POLRMT:TFB2M complex, TFAM:mitochondrial promoter complex
PMID: 12068295, 15526033

Genes (3): A0A0R4ILV6, tfam, tfb2m

Pathway: Mitochondrial transcription initiation
Reactome R-DRE-163282; GO: transcription initiation at mitochondrial promoter (GO:0006391)

Part of: Transcription from mitochondrial promoters

PMID: 11809803, 12525854, 11041509, 12068295, 12496758